# Phenylalanine, tyrosine and tryptophan biosynthesis - Dermabacter hominis
KEGG pathway dhm00400
Organism: Dermabacter hominis (Prokaryotes > Bacteria > Actinomycetota > Dermabacter)
Genes are placed on KEGG's reference pathway by orthology. The organism may not use every step.
Class: Metabolism > Amino acid metabolism

Shikimate pathway, phosphoenolpyruvate + erythrose-4P => chorismate (module M00022, partly present)
1) Phosphoenolpyruvate + D-Erythrose 4-phosphate => 2-Dehydro-3-deoxy-D-arabino-heptonate 7-phosphate. Phosphoenolpyruvate + D-Erythrose 4-phosphate + H2O <=> 2-Dehydro-3-deoxy-D-arabino-heptonate 7-phosphate + Orthophosphate (R01826, EC 2.5.1.54). Catalysed by 3-deoxy-7-phosphoheptulonate synthase: CYJ49_000070.
2) 2-Dehydro-3-deoxy-D-arabino-heptonate 7-phosphate => 3-Dehydroquinate. 2-Dehydro-3-deoxy-D-arabino-heptonate 7-phosphate <=> 3-Dehydroquinate + Orthophosphate (R03083, EC 4.2.3.4). Catalysed by 3-dehydroquinate synthase: aroB (CYJ49_000415).
3) 3-Dehydroquinate <=> 3-Dehydroshikimate. 3-Dehydroquinate <=> 3-Dehydroshikimate + H2O (R03084, EC 4.2.1.10). Catalysed by 3-dehydroquinate dehydratase I: aroD (CYJ49_000490).
4) 3-Dehydroshikimate <=> Shikimate. Reaction R02413. No gene is listed for this step.
5) Shikimate => Shikimate 3-phosphate. ATP + Shikimate <=> ADP + Shikimate 3-phosphate (R02412, EC 2.7.1.71). Catalysed by shikimate kinase: CYJ49_000410.
6) Shikimate 3-phosphate <=> 5-O-(1-Carboxyvinyl)-3-phosphoshikimate. Phosphoenolpyruvate + Shikimate 3-phosphate <=> Orthophosphate + 5-O-(1-Carboxyvinyl)-3-phosphoshikimate (R03460, EC 2.5.1.19). Catalysed by 3-phosphoshikimate 1-carboxyvinyltransferase: aroA (CYJ49_009590).
7) 5-O-(1-Carboxyvinyl)-3-phosphoshikimate => Chorismate. 5-O-(1-Carboxyvinyl)-3-phosphoshikimate <=> Chorismate + Orthophosphate (R01714, EC 4.2.3.5). Catalysed by chorismate synthase: aroC (CYJ49_000405).

Tryptophan biosynthesis, chorismate => tryptophan (module M00023, partly present)
1) Chorismate => Anthranilate. Chorismate + Ammonia <=> Anthranilate + Pyruvate + H2O (R00985, EC 4.1.3.27). Catalysed by anthranilate synthase component I: CYJ49_000330. Alternatively: Chorismate + L-Glutamine <=> Anthranilate + Pyruvate + L-Glutamate (R00986, EC 4.1.3.27). Catalysed by anthranilate synthase component I: CYJ49_000330.
2) Anthranilate <=> N-(5-Phospho-D-ribosyl)anthranilate. Reaction R01073. No gene is listed for this step.
3) N-(5-Phospho-D-ribosyl)anthranilate <=> 1-(2-Carboxyphenylamino)-1-deoxy-D-ribulose 5-phosphate (R03509, EC 5.3.1.24). Catalysed by phosphoribosyl isomerase A: CYJ49_008715.
4) 1-(2-Carboxyphenylamino)-1-deoxy-D-ribulose 5-phosphate <=> Indoleglycerol phosphate. 1-(2-Carboxyphenylamino)-1-deoxy-D-ribulose 5-phosphate <=> Indoleglycerol phosphate + CO2 + H2O (R03508, EC 4.1.1.48). Catalysed by indole-3-glycerol phosphate synthase: trpC (CYJ49_000345).
5) Indoleglycerol phosphate <=> L-Tryptophan. L-Serine + Indoleglycerol phosphate <=> L-Tryptophan + D-Glyceraldehyde 3-phosphate + H2O (R02722, EC 4.2.1.20). Catalysed by tryptophan synthase alpha chain: trpA (CYJ49_000355); tryptophan synthase beta chain: trpB (CYJ49_000350).

Phenylalanine biosynthesis, chorismate => phenylpyruvate => phenylalanine (module M00024, partly present)
1) Chorismate <=> Prephenate (R01715, EC 5.4.99.5). Catalysed by chorismate mutase: CYJ49_008120.
2) Prephenate => Phenylpyruvate. Prephenate <=> Phenylpyruvate + H2O + CO2 (R01373, EC 4.2.1.51). Catalysed by prephenate dehydratase: pheA (CYJ49_006865).
3) Phenylpyruvate <=> L-Phenylalanine. L-Phenylalanine + 2-Oxoglutarate <=> Phenylpyruvate + L-Glutamate (R00694, EC 2.6.1.1, 2.6.1.9). Catalysed by aspartate aminotransferase: CYJ49_003500; histidinol-phosphate aminotransferase: hisC (CYJ49_007485).

Tyrosine biosynthesis, chorismate => HPP => tyrosine (module M00025, partly present)
1) Chorismate <=> Prephenate. Reaction R01715 (CYJ49_008120), as in step 1 of module M00024.
2) Prephenate <=> 3-(4-Hydroxyphenyl)pyruvate. Prephenate + NAD+ <=> 3-(4-Hydroxyphenyl)pyruvate + CO2 + NADH + H+ (R01728, EC 1.3.1.12). Catalysed by prephenate dehydrogenase: CYJ49_000535.
3) 3-(4-Hydroxyphenyl)pyruvate <=> L-Tyrosine. L-Tyrosine + 2-Oxoglutarate <=> 3-(4-Hydroxyphenyl)pyruvate + L-Glutamate (R00734, EC 2.6.1.1, 2.6.1.9). Catalysed by aspartate aminotransferase: CYJ49_003500; histidinol-phosphate aminotransferase: hisC.

Further reactions
L-Arogenate => L-Phenylalanine. L-Arogenate <=> L-Phenylalanine + H2O + CO2 (R00691, EC 4.2.1.51). Catalysed by prephenate dehydratase: pheA.
Indoleglycerol phosphate <=> Indole. Indoleglycerol phosphate <=> Indole + D-Glyceraldehyde 3-phosphate (R02340, EC 4.2.1.20). Catalysed by tryptophan synthase alpha chain: trpA; tryptophan synthase beta chain: trpB.
Indole => L-Tryptophan. L-Serine + Indole <=> L-Tryptophan + H2O (R00674, EC 4.2.1.20). Catalysed by tryptophan synthase alpha chain: trpA; tryptophan synthase beta chain: trpB.
